A KEGG organism pathway
Organism: Actimicrobium sp. CCC2.4 (Prokaryotes > Bacteria > Betaproteobacteria > Actimicrobium)
Projected from a reference pathway through KEGG orthologs, so not all of it need apply to this organism.

## Reactions
* UDP-glucose <=> UDP-glucuronate. UDP-glucose + H2O + 2 NAD+ <=> UDP-glucuronate + 2 NADH + 2 H+ (R00286, EC 1.1.1.22). Catalysed by UDPglucose 6-dehydrogenase: RHM62_17555.
* D-Glucose 1-phosphate => UDP-glucose. UTP + D-Glucose 1-phosphate <=> Diphosphate + UDP-glucose (R00289, EC 2.7.7.9). Catalysed by UTP--glucose-1-phosphate uridylyltransferase: galU (RHM62_12645); UTP---glucose-1-phosphate uridylyltransferase: RHM62_02280.
* D-Ribulose 5-phosphate <=> D-Xylulose 5-phosphate (R01529, EC 5.1.3.1). Catalysed by ribulose-phosphate 3-epimerase: rpe (RHM62_00045).

Name of this pathway: Pentose and glucuronate interconversions - Actimicrobium sp. CCC2.4
KEGG pathway actb00040
Class: Metabolism > Carbohydrate metabolism
